# Retinol metabolism - Mustela nigripes (black-footed ferret)
KEGG pathway mnp00830
Organism: Mustela nigripes (black-footed ferret) (Eukaryotes > Animals > Mammals > Carnivora)
Derived from the reference map by orthology, which does not show that the pathway is active here.
Class: Metabolism > Metabolism of cofactors and vitamins

[Reactions]
beta-Carotene => Retinal. beta-Carotene + Oxygen <=> 2 Retinal (R00032, EC 1.13.11.63). Catalysed by beta-carotene 15,15'-dioxygenase: BCO1 (132006026).
Retinal => Retinoate. Retinal + NAD+ + H2O <=> Retinoate + NADH + H+ (R02123, EC 1.2.1.36). Catalysed by retinal dehydrogenase: ALDH1A3 (131999097), ALDH1A2 (131999237), ALDH1A1 (132024809).
Retinoate => all-trans-Retinoyl-beta-glucuronide. Retinoate + UDP-glucuronate <=> all-trans-Retinoyl-beta-glucuronide + UDP (R02902, EC 2.4.1.17). Catalysed by glucuronosyltransferase: 132006809, 132006819, 132006824, 132013660.
Retinoate => all-trans-18-Hydroxyretinoic acid. Retinoate + [Reduced NADPH---hemoprotein reductase] + Oxygen <=> all-trans-18-Hydroxyretinoic acid + [Oxidized NADPH---hemoprotein reductase] + H2O (R08390, EC 1.14.14.1, 1.14.14.-). Catalysed by cytochrome P450 family 1 subfamily A1: 131999167; cytochrome P450 family 2 subfamily A: 132004910, 132006187; cytochrome P450 family 2 subfamily B: 132005762, 132005763; cytochrome P450 family 2 subfamily C: 132016643, 132016644; cytochrome P450 family 3 subfamily A: 132026519, 132026526, 132027276; long-chain fatty acid omega-monooxygenase: 132000827; cytochrome P450 family 26 subfamily A: 132015333; cytochrome P450 family 26 subfamily B: 132021459; cytochrome P450 family 26 subfamily C: 132015332.
Retinoate => all-trans-5,6-Epoxyretinoic acid. Retinoate + NADPH + H+ + Oxygen <=> all-trans-5,6-Epoxyretinoic acid + NADP+ + H2O (R08391, EC 1.14.14.1). Catalysed by cytochrome P450 family 2 subfamily A: 132004910, 132006187; cytochrome P450 family 2 subfamily B: 132005762, 132005763; cytochrome P450 family 2 subfamily S1: 132005393; cytochrome P450 family 3 subfamily A: 132026519, 132026526, 132027276.
Retinoate => all-trans-4-Hydroxyretinoic acid. Retinoate + [Reduced NADPH---hemoprotein reductase] + Oxygen <=> all-trans-4-Hydroxyretinoic acid + [Oxidized NADPH---hemoprotein reductase] + H2O (R08392, EC 1.14.14.1, 1.14.14.-). Catalysed by cytochrome P450 family 1 subfamily A1: 131999167; cytochrome P450 family 1 subfamily A2: 131999166; cytochrome P450 family 2 subfamily A: 132004910, 132006187; cytochrome P450 family 2 subfamily B: 132005762, 132005763; cytochrome P450 family 2 subfamily C: 132016643, 132016644; cytochrome P450 family 2 subfamily S1: 132005393; cytochrome P450 family 2 subfamily W1: 132027135; cytochrome P450 family 3 subfamily A: 132026519, 132026526, 132027276; cytochrome P450 family 26 subfamily A: 132015333; cytochrome P450 family 26 subfamily B: 132021459; cytochrome P450 family 26 subfamily C: 132015332.
Retinal => Retinoate. Retinal + Oxygen + H2O <=> Retinoate + Hydrogen peroxide (R02125, EC 1.2.3.1). Catalysed by aldehyde oxidase: 132012828, 132013436, 132013437.
11-cis-Retinal <=> 11-cis-Retinol. 11-cis-Retinol + NAD+ <=> 11-cis-Retinal + NADH + H+ (R03048, EC 1.1.1.315, 1.1.1.-). Catalysed by 11-cis-retinol dehydrogenase / 3alpha-hydroxysteroid dehydrogenase: RDH5 (132019768); retinol dehydrogenase 10: RDH10 (132014084).
11-cis-Retinol => 11-cis-Retinyl palmitate. Palmitoyl-CoA + 11-cis-Retinol <=> CoA + 11-cis-Retinyl palmitate (R08381, EC 2.3.1.76). Catalysed by diacylglycerol O-acyltransferase 1: DGAT1 (132014394).
11-cis-Retinol => 11-cis-Retinyl palmitate. Palmitoylphosphatidylcholine + 11-cis-Retinol <=> 11-cis-Retinyl palmitate + 2-Acyl-sn-glycero-3-phosphocholine (R08389, EC 2.3.1.135). Catalysed by phosphatidylcholine-retinol O-acyltransferase: LRAT (132000938).
11-cis-Retinal <=> 11-cis-Retinol. 11-cis-Retinol + NADP+ <=> 11-cis-Retinal + NADPH + H+ (R08380, EC 1.1.1.-). Catalysed by retinol dehydrogenase 10: RDH10; retinol dehydrogenase 11: RDH11 (132000056).
9-cis-Retinol <=> 9-cis-Retinal. 9-cis-Retinol + NAD+ <=> 9-cis-Retinal + NADH + H+ (R08382, EC 1.1.1.315). Catalysed by 11-cis-retinol dehydrogenase / 3alpha-hydroxysteroid dehydrogenase: RDH5.
9-cis-Retinal => 9-cis-Retinoic acid. 9-cis-Retinal + Oxygen + H2O <=> 9-cis-Retinoic acid + Hydrogen peroxide (R08384, EC 1.2.3.1). Catalysed by aldehyde oxidase: 132012828, 132013436, 132013437.
9-cis-Retinal => 9-cis-Retinoic acid. 9-cis-Retinal + NAD+ + H2O <=> 9-cis-Retinoic acid + NADH + H+ (R08385, EC 1.2.1.36). Catalysed by retinal dehydrogenase: ALDH1A3, ALDH1A2, ALDH1A1.
9-cis-Retinol <=> 9-cis-Retinal. 9-cis-Retinol + NADP+ <=> 9-cis-Retinal + NADPH + H+ (R08383, EC 1.1.1.-). Catalysed by dehydrogenase/reductase SDR family member 4: 131999818; retinol dehydrogenase 11: RDH11; retinol dehydrogenase 12: RDH12 (131998864).
Retinol <=> Retinal. Retinol + NAD+ <=> Retinal + NADH + H+ (R02124, EC 1.1.1.1, 1.1.1.105). Catalysed by S-(hydroxymethyl)glutathione dehydrogenase / alcohol dehydrogenase: ADH5 (132001609); retinol dehydrogenase / 3alpha-hydroxysteroid dehydrogenase: DHRS9 (132012989); retinol dehydrogenase 16: RDH16 (132019819); 17beta-estradiol 17-dehydrogenase / all-trans-retinol dehydrogenase (NAD+) / 3alpha(17beta)-hydroxysteroid dehydrogenase (NAD+): HSD17B6 (132019817); alcohol dehydrogenase 1/7: 132001632; alcohol dehydrogenase 6: ADH6 (132014067); alcohol dehydrogenase 4: ADH4 (132001623); all-trans-retinol dehydrogenase (NAD+): SDR16C5 (132013115); dehydrogenase/reductase SDR family member 7C: DHRS7C (132003518).
Retinol => Retinyl ester. Acyl-CoA + Retinol <=> CoA + Retinyl ester (R02366, EC 2.3.1.76). Catalysed by diacylglycerol O-acyltransferase 1: DGAT1; diacylglycerol O-acyltransferase 2-like protein 4: AWAT2 (132007496).
Retinyl ester => Retinol. Retinyl palmitate + H2O <=> Retinol + Hexadecanoic acid (R02368, EC 3.1.1.-). Catalysed by patatin-like phospholipase domain-containing protein 4: PNPLA4 (132007780).
Retinol <=> Retinyl palmitate. Palmitoyl-CoA + Retinol <=> CoA + Retinyl palmitate (R02367, EC 2.3.1.76). Catalysed by diacylglycerol O-acyltransferase 1: DGAT1; diacylglycerol O-acyltransferase 2-like protein 4: AWAT2.
Retinol => all-trans-13,14-Dihydroretinol. all-trans-13,14-Dihydroretinol + Acceptor <=> Retinol + Reduced acceptor (R07163, EC 1.3.99.23). Catalysed by all-trans-retinol 13,14-reductase: RETSAT (132021400).
Retinol <=> Retinal. Retinol + NADP+ <=> Retinal + NADPH + H+ (R08379, EC 1.1.1.300, 1.1.1.-). Catalysed by short-chain dehydrogenase/reductase 3: DHRS3 (132001364); dehydrogenase/reductase SDR family member 4: 131999818; retinol dehydrogenase 8: RDH8 (132009683); retinol dehydrogenase 10: RDH10; retinol dehydrogenase 11: RDH11; retinol dehydrogenase 12: RDH12; retinol dehydrogenase 13: RDH13 (132004874).
Retinol => Retinyl ester. Phosphatidylcholine + Retinol <=> 2-Acyl-sn-glycero-3-phosphocholine + Retinyl ester (R08387, EC 2.3.1.135). Catalysed by phosphatidylcholine-retinol O-acyltransferase: LRAT.
Retinyl ester => 11-cis-Retinol. Retinyl ester + H2O <=> 11-cis-Retinol + Fatty acid (R08388, EC 3.1.1.64). Catalysed by retinoid isomerohydrolase / lutein isomerase: RPE65 (132001901).
Retinol => all-trans-3,4-Didehydroretinol. Retinol + 2 Reduced adrenal ferredoxin + 2 H+ + Oxygen <=> all-trans-3,4-Didehydroretinol + 2 Oxidized adrenal ferredoxin + 2 H2O (R11952, EC 1.14.19.53). Catalysed by all-trans-retinol 3,4-desaturase: 132013080.
